Pathway: Biosynthesis of unsaturated fatty acids - Methylovorus glucosotrophus
KEGG pathway mei01040
Organism: Methylovorus glucosotrophus (Prokaryotes > Bacteria > Betaproteobacteria > Methylovorus)
Genes are placed on KEGG's reference pathway by orthology. The organism may not use every step.
Class: Metabolism > Lipid metabolism

Reactions:
- Palmitoyl-CoA => Hexadecanoic acid. Palmitoyl-CoA + H2O <=> CoA + Hexadecanoic acid (R01274, EC 3.1.2.2, 3.1.2.-). Catalysed by acyl-CoA thioesterase I: Msip34_1746.
- Stearoyl-CoA => Oleoyl-CoA. Stearoyl-CoA + 2 Ferrocytochrome b5 + Oxygen + 2 H+ <=> Oleoyl-CoA + 2 Ferricytochrome b5 + 2 H2O (R02222, EC 1.14.19.1). Catalysed by stearoyl-CoA desaturase (Delta-9 desaturase): Msip34_1302, Msip34_0333.
- Palmitoyl-CoA => Palmitoleoyl-CoA. Palmitoyl-CoA + 2 Ferrocytochrome b5 + Oxygen + 2 H+ <=> Palmitoleoyl-CoA + 2 Ferricytochrome b5 + 2 H2O (R12173, EC 1.14.19.1). Catalysed by stearoyl-CoA desaturase (Delta-9 desaturase): Msip34_1302, Msip34_0333.
